Pathway: Pyrimidine metabolism - Citrobacter arsenatis
KEGG pathway cars00240
Organism: Citrobacter arsenatis (Prokaryotes > Bacteria > Enterobacteria > Citrobacter)
Genes are placed on KEGG's reference pathway by orthology. The organism may not use every step.
Class: Metabolism > Nucleotide metabolism

De novo pyrimidine biosynthesis, glutamine (+ PRPP) => UMP (module M00051, complete in this genome):
(1) L-Glutamine => Carbamoyl phosphate. 2 ATP + L-Glutamine + HCO3- + H2O <=> 2 ADP + Orthophosphate + L-Glutamate + Carbamoyl phosphate (R00575, EC 6.3.5.5). Catalysed by carbamoyl-phosphate synthase large subunit: carB (E1B03_04710); carbamoyl-phosphate synthase small subunit: carA (E1B03_04705).
(2) Carbamoyl phosphate => N-Carbamoyl-L-aspartate. Carbamoyl phosphate + L-Aspartate <=> Orthophosphate + N-Carbamoyl-L-aspartate (R01397, EC 2.1.3.2). Catalysed by aspartate carbamoyltransferase catalytic subunit: pyrB (E1B03_03865); aspartate carbamoyltransferase regulatory subunit: pyrI (E1B03_03860).
(3) N-Carbamoyl-L-aspartate <=> (S)-Dihydroorotate. (S)-Dihydroorotate + H2O <=> N-Carbamoyl-L-aspartate (R01993, EC 3.5.2.3). Catalysed by dihydroorotase: E1B03_03790, pyrC (E1B03_10435).
(4) (S)-Dihydroorotate <=> Orotate. (S)-Dihydroorotate + Quinone <=> Orotate + Hydroquinone (R01868, EC 1.3.5.2). Catalysed by dihydroorotate dehydrogenase: pyrD (E1B03_04045), pyrD (E1B03_09830).
(5) Orotate + 5-Phospho-alpha-D-ribose 1-diphosphate <=> Orotidine 5'-phosphate. Orotidine 5'-phosphate + Diphosphate <=> Orotate + 5-Phospho-alpha-D-ribose 1-diphosphate (R01870, EC 2.4.2.10). Catalysed by orotate phosphoribosyltransferase: pyrE (E1B03_25665).
(6) Orotidine 5'-phosphate => UMP. Orotidine 5'-phosphate <=> UMP + CO2 (R00965, EC 4.1.1.23). Catalysed by orotidine-5'-phosphate decarboxylase: pyrF (E1B03_14275).

Pyrimidine deoxyribonucleotide biosynthesis, UDP => dTTP (module M00938, complete in this genome):
(1) UDP => dUDP. dUDP + Thioredoxin disulfide + H2O <=> Thioredoxin + UDP (R02018, EC 1.17.4.1). Catalysed by ribonucleoside-diphosphate reductase alpha chain: nrdA (E1B03_18130), nrdE (E1B03_20515); ribonucleoside-diphosphate reductase beta chain: nrdB (E1B03_18135), nrdF (E1B03_20520).
(2) dUDP <=> dUTP. ATP + dUDP <=> ADP + dUTP (R02331, EC 2.7.4.6). Catalysed by nucleoside-diphosphate kinase: E1B03_19555.
(3) dUTP => dUMP. dUTP + H2O <=> dUMP + Diphosphate (R02100, EC 3.6.1.23). Catalysed by dUTP diphosphatase: E1B03_25650.
(4) dUMP => dTMP. dUMP + 5,10-Methylenetetrahydrofolate <=> Dihydrofolate + dTMP (R02101, EC 2.1.1.45). Catalysed by thymidylate synthase: thyA (E1B03_21455).
(5) dTMP => dTDP. ATP + dTMP <=> ADP + dTDP (R02094, EC 2.7.4.9). Catalysed by dTMP kinase: E1B03_10620.
(6) dTDP <=> dTTP. ATP + dTDP <=> ADP + dTTP (R02093, EC 2.7.4.6). Catalysed by nucleoside-diphosphate kinase: E1B03_19555.

Pyrimidine ribonucleotide biosynthesis, UMP => UDP/UTP,CDP/CTP (module M00052, complete in this genome):
(1) UMP <=> UDP. ATP + UMP <=> ADP + UDP (R00158, EC 2.7.4.22). Catalysed by uridylate kinase: pyrH (E1B03_05355).
(2) UDP <=> UTP. ATP + UDP <=> ADP + UTP (R00156, EC 2.7.4.6). Catalysed by nucleoside-diphosphate kinase: E1B03_19555.
(3) UTP => CTP. ATP + UTP + Ammonia <=> ADP + Orthophosphate + CTP (R00571, EC 6.3.4.2). Catalysed by CTP synthase: pyrG (E1B03_21195). Alternatively: ATP + UTP + L-Glutamine + H2O <=> ADP + Orthophosphate + CTP + L-Glutamate (R00573, EC 6.3.4.2). Catalysed by CTP synthase: pyrG.
(4) CTP <=> CDP. ATP + CDP <=> ADP + CTP (R00570, EC 2.7.4.6). Catalysed by nucleoside-diphosphate kinase: E1B03_19555.

Deoxyribonucleotide biosynthesis, ADP/GDP/CDP/UDP => dATP/dGTP/dCTP/dUTP (module M00053, complete in this genome):
(1) ADP => dADP. dADP + Thioredoxin disulfide + H2O <=> Thioredoxin + ADP (R02017, EC 1.17.4.1). Catalysed by ribonucleoside-diphosphate reductase alpha chain: nrdA, nrdE; ribonucleoside-diphosphate reductase beta chain: nrdB, nrdF.
(2) dADP => dATP. ATP + dADP <=> ADP + dATP (R01137, EC 2.7.4.6). Catalysed by nucleoside-diphosphate kinase: E1B03_19555.
(3) New starting compound: GDP => dGDP. dGDP + Thioredoxin disulfide + H2O <=> GDP + Thioredoxin (R02019, EC 1.17.4.1). Catalysed by ribonucleoside-diphosphate reductase alpha chain: nrdA, nrdE; ribonucleoside-diphosphate reductase beta chain: nrdB, nrdF.
(4) dGDP => dGTP. ATP + dGDP <=> ADP + dGTP (R01857, EC 2.7.4.6). Catalysed by nucleoside-diphosphate kinase: E1B03_19555.
(5) New starting compound: CDP => dCDP. dCDP + Thioredoxin disulfide + H2O <=> Thioredoxin + CDP (R02024, EC 1.17.4.1). Catalysed by ribonucleoside-diphosphate reductase alpha chain: nrdA, nrdE; ribonucleoside-diphosphate reductase beta chain: nrdB, nrdF.
(6) dCDP <=> dCTP. ATP + dCDP <=> ADP + dCTP (R02326, EC 2.7.4.6). Catalysed by nucleoside-diphosphate kinase: E1B03_19555.
(7) New starting compound: UDP => dUDP. Reaction R02018 (nrdA, nrdE, nrdB, nrdF), as in step 1 of module M00938.
(8) dUDP <=> dUTP. Reaction R02331 (E1B03_19555), as in step 2 of module M00938.

Further reactions:
  Uracil <=> 5,6-Dihydrouracil. 5,6-Dihydrouracil + NAD+ <=> Uracil + NADH + H+ (R00977, EC 1.3.1.1). Catalysed by dihydropyrimidine dehydrogenase (NAD+) subunit PreT: E1B03_17680; dihydropyrimidine dehydrogenase (NAD+) subunit PreA: preA (E1B03_17685).
  Thymine <=> (R)-5,6-Dihydrothymine. (R)-5,6-Dihydrothymine + NAD+ <=> Thymine + NADH + H+ (R11026, EC 1.3.1.1). Catalysed by dihydropyrimidine dehydrogenase (NAD+) subunit PreT: E1B03_17680; dihydropyrimidine dehydrogenase (NAD+) subunit PreA: preA.
  3-Oxopropanoate => 3-Hydroxypropanoate. 3-Hydroxypropanoate + NADP+ <=> 3-Oxopropanoate + NADPH + H+ (R09289, EC 1.1.1.-). Catalysed by 3-hydroxy acid dehydrogenase / malonic semialdehyde reductase: ydfG (E1B03_13015).
  Uracil => UMP. UMP + Diphosphate <=> Uracil + 5-Phospho-alpha-D-ribose 1-diphosphate (R00966, EC 2.4.2.9). Catalysed by uracil phosphoribosyltransferase: E1B03_19415.
  UMP => Uridine. UMP + H2O <=> Uridine + Orthophosphate (R00963, EC 3.1.3.5). Catalysed by 5'-nucleotidase: nagD (E1B03_08490); 5'/3'-nucleotidase: surE (E1B03_21040); 5'-nucleotidase / UDP-sugar diphosphatase: E1B03_07180.
  Uridine => UMP. ATP + Uridine <=> ADP + UMP (R00964, EC 2.7.1.48). Catalysed by uridine kinase: E1B03_17135.
  Uracil <=> Pseudouridine 5'-phosphate. Uracil + D-Ribose 5-phosphate <=> Pseudouridine 5'-phosphate + H2O (R01055, EC 4.2.1.70). Catalysed by pseudouridylate synthase: E1B03_17760.
  UMP => Uracil. UMP + H2O <=> Uracil + D-Ribose 5-phosphate (R12955, EC 3.2.2.10). Catalysed by pyrimidine/purine-5'-nucleotide nucleosidase: ppnN (E1B03_21265).
  Uridine => UMP. UTP + Uridine <=> UDP + UMP (R00967). Catalysed by uridine kinase: E1B03_17135.
  Uridine => UMP. GTP + Uridine <=> GDP + UMP (R00968, EC 2.7.1.48). Catalysed by uridine kinase: E1B03_17135.
  Uridine => UMP. ITP + Uridine <=> IDP + UMP (R00970). Catalysed by uridine kinase: E1B03_17135.
  Uridine => Uracil. Uridine + H2O <=> Uracil + D-Ribose (R01080, EC 3.2.2.3, 3.2.2.8). Catalysed by pyrimidine-specific ribonucleoside hydrolase: rihA (E1B03_08385); non-specific riboncleoside hydrolase: rihC (E1B03_04655).
  Uridine <=> Uracil. Uridine + Orthophosphate <=> Uracil + alpha-D-Ribose 1-phosphate (R01876, EC 2.4.2.2, 2.4.2.3). Catalysed by uridine phosphorylase: E1B03_01520; purine/pyrimidine-nucleoside phosphorylase: ppnP (E1B03_06630).
  Uridine => UMP. dGTP + Uridine <=> dGDP + UMP (R01880). Catalysed by uridine kinase: E1B03_17135.
  Uridine => UMP. dTTP + Uridine <=> dTDP + UMP (R02097). Catalysed by uridine kinase: E1B03_17135.
  Uridine => UMP. dCTP + Uridine <=> dCDP + UMP (R02327). Catalysed by uridine kinase: E1B03_17135.
  Uridine => UMP. dUTP + Uridine <=> dUDP + UMP (R02332). Catalysed by uridine kinase: E1B03_17135.
  dUMP => dUDP. ATP + dUMP <=> ADP + dUDP (R02098, EC 2.7.4.9). Catalysed by dTMP kinase: E1B03_10620.
  dUMP => Deoxyuridine. dUMP + H2O <=> Deoxyuridine + Orthophosphate (R02102, EC 3.1.3.5, 3.1.3.89). Catalysed by 5'-nucleotidase: nagD; 5'/3'-nucleotidase: surE; 5'-deoxynucleotidase: E1B03_18390; 5'-nucleotidase / UDP-sugar diphosphatase: E1B03_07180.
  Deoxyuridine => dUMP. ATP + Deoxyuridine <=> ADP + dUMP (R02099, EC 2.7.1.21). Catalysed by thymidine kinase: E1B03_14795.
  Deoxyuridine <=> Uracil. Deoxyuridine + Orthophosphate <=> Uracil + 2-Deoxy-D-ribose 1-phosphate (R02484, EC 2.4.2.3, 2.4.2.4). Catalysed by uridine phosphorylase: E1B03_01520; thymidine phosphorylase: deoA (E1B03_04430).
  dTMP => Thymidine. dTMP + H2O <=> Thymidine + Orthophosphate (R01569, EC 3.1.3.5, 3.1.3.89). Catalysed by 5'-nucleotidase: nagD; 5'/3'-nucleotidase: surE; 5'-deoxynucleotidase: E1B03_18390; 5'-nucleotidase / UDP-sugar diphosphatase: E1B03_07180.
  Thymidine => dTMP. ATP + Thymidine <=> ADP + dTMP (R01567, EC 2.7.1.21). Catalysed by thymidine kinase: E1B03_14795.
  dTMP => Thymine. dTMP + H2O <=> Thymine + 2-Deoxy-D-ribose 1-phosphate (R12956, EC 3.2.2.10). Catalysed by pyrimidine/purine-5'-nucleotide nucleosidase: ppnN.
  Thymidine <=> Thymine + 2-Deoxy-D-ribose 1-phosphate. Thymidine + Orthophosphate <=> Thymine + 2-Deoxy-D-ribose 1-phosphate (R01570, EC 2.4.2.2, 2.4.2.4). Catalysed by thymidine phosphorylase: deoA; purine/pyrimidine-nucleoside phosphorylase: ppnP.
  dTTP => dTMP. dTTP + H2O <=> dTMP + Diphosphate (R11323, EC 3.6.1.9, 3.6.1.-). Catalysed by nucleoside triphosphate diphosphatase: mazG (E1B03_21200); nucleoside triphosphate pyrophosphatase: E1B03_23775.
  UTP => UMP. UTP + H2O <=> UMP + Diphosphate (R00662, EC 3.6.1.9, 3.6.1.-). Catalysed by nucleoside triphosphate diphosphatase: mazG; nucleoside triphosphate pyrophosphatase: E1B03_23775.
  UTP => dUTP. UTP + Formate <=> dUTP + CO2 + H2O (R11635, EC 1.1.98.6). Catalysed by ribonucleoside-triphosphate reductase (formate): nrdD (E1B03_03815).
  CTP => CMP. CTP + H2O <=> CMP + Diphosphate (R00515, EC 3.6.1.65, 3.6.1.9, 3.6.1.-). Catalysed by nucleoside triphosphate diphosphatase: mazG; nucleoside triphosphate pyrophosphatase: E1B03_23775; (d)CTP diphosphatase: E1B03_11705.
  CMP => Cytosine. CMP + H2O <=> Cytosine + D-Ribose 5-phosphate (R00510, EC 3.2.2.10). Catalysed by pyrimidine/purine-5'-nucleotide nucleosidase: ppnN.
  Cytosine => Uracil. Cytosine + H2O <=> Uracil + Ammonia (R00974, EC 3.5.4.1). Catalysed by cytosine/creatinine deaminase: codA (E1B03_23630).
  Cytosine <=> Cytidine. Cytidine + Orthophosphate <=> Cytosine + alpha-D-Ribose 1-phosphate (R02296, EC 2.4.2.2). Catalysed by purine/pyrimidine-nucleoside phosphorylase: ppnP.
  Cytidine => CMP. ATP + Cytidine <=> ADP + CMP (R00513, EC 2.7.1.48). Catalysed by uridine kinase: E1B03_17135.
  CMP => Cytidine. CMP + H2O <=> Cytidine + Orthophosphate (R00511, EC 3.1.3.5). Catalysed by 5'-nucleotidase: nagD; 5'/3'-nucleotidase: surE; 5'-nucleotidase / UDP-sugar diphosphatase: E1B03_07180.
  Cytidine => CMP. UTP + Cytidine <=> UDP + CMP (R00516). Catalysed by uridine kinase: E1B03_17135.
  CMP <=> CDP. ATP + CMP <=> ADP + CDP (R00512, EC 2.7.4.25). Catalysed by CMP/dCMP kinase: E1B03_09690.
  dCTP => dCMP. dCTP + H2O <=> dCMP + Diphosphate (R01668, EC 3.6.1.65). Catalysed by (d)CTP diphosphatase: E1B03_11705.
  dCMP => Deoxycytidine. dCMP + H2O <=> Deoxycytidine + Orthophosphate (R01664, EC 3.1.3.5, 3.1.3.89). Catalysed by 5'-nucleotidase: nagD; 5'/3'-nucleotidase: surE; 5'-deoxynucleotidase: E1B03_18390; 5'-nucleotidase / UDP-sugar diphosphatase: E1B03_07180.
  dCMP <=> dCDP. ATP + dCMP <=> ADP + dCDP (R01665, EC 2.7.4.25). Catalysed by CMP/dCMP kinase: E1B03_09690.
  2'-Deoxy-5-hydroxymethylcytidine-5'-diphosphate => 2'-Deoxy-5-hydroxymethylcytidine-5'-triphosphate. 2'-Deoxy-5-hydroxymethylcytidine-5'-diphosphate + ATP <=> 2'-Deoxy-5-hydroxymethylcytidine-5'-triphosphate + ADP (R00139, EC 2.7.4.6). Catalysed by nucleoside-diphosphate kinase: E1B03_19555.
  Deoxycytidine => Deoxyuridine. Deoxycytidine + H2O <=> Deoxyuridine + Ammonia (R02485, EC 3.5.4.5). Catalysed by cytidine deaminase: cdd (E1B03_17665).
  dCTP => dUTP. dCTP + H2O <=> dUTP + Ammonia (R02325, EC 3.5.4.13). Catalysed by dCTP deaminase: E1B03_17130.
  Cytidine => CMP. GTP + Cytidine <=> GDP + CMP (R00517, EC 2.7.1.48). Catalysed by uridine kinase: E1B03_17135.
  Cytidine => CMP. dATP + Cytidine <=> dADP + CMP (R01548). Catalysed by uridine kinase: E1B03_17135.
  Cytidine => Uridine. Cytidine + H2O <=> Uridine + Ammonia (R01878, EC 3.5.4.5). Catalysed by cytidine deaminase: cdd.
  Cytidine => CMP. dGTP + Cytidine <=> dGDP + CMP (R02091). Catalysed by uridine kinase: E1B03_17135.
  Cytidine => Cytosine. Cytidine + H2O <=> Cytosine + D-Ribose (R02137, EC 3.2.2.8). Catalysed by pyrimidine-specific ribonucleoside hydrolase: rihA; non-specific riboncleoside hydrolase: rihC.
  Cytidine => CMP. dCTP + Cytidine <=> dCDP + CMP (R02371). Catalysed by uridine kinase: E1B03_17135.
  Cytidine => CMP. dUTP + Cytidine <=> dUDP + CMP (R02372). Catalysed by uridine kinase: E1B03_17135.
  CTP => dCTP. CTP + Formate <=> dCTP + CO2 + H2O (R11636, EC 1.1.98.6). Catalysed by ribonucleoside-triphosphate reductase (formate): nrdD.
  5-Methylcytosine => Thymine. 5-Methylcytosine + H2O <=> Thymine + Ammonia (R01411, EC 3.5.4.1). Catalysed by cytosine/creatinine deaminase: codA.
  Pseudouridine => Pseudouridine 5'-phosphate. ATP + Pseudouridine <=> ADP + Pseudouridine 5'-phosphate (R03315, EC 2.7.1.83). Catalysed by pseudouridine kinase: E1B03_17765.
  2',3'-Cyclic UMP => 3'-UMP. 2',3'-Cyclic UMP + H2O <=> 3'-UMP (R03538, EC 3.1.4.16). Catalysed by 2',3'-cyclic-nucleotide 2'-phosphodiesterase / 3'-nucleotidase: E1B03_03610.
  3'-UMP => Uridine. 3'-UMP + H2O <=> Uridine + Orthophosphate (R01877, EC 3.1.3.6). Catalysed by 2',3'-cyclic-nucleotide 2'-phosphodiesterase / 3'-nucleotidase: E1B03_03610; 5'/3'-nucleotidase: surE.
  2',3'-Cyclic CMP => 3'-CMP. 2',3'-Cyclic CMP + H2O <=> 3'-CMP (R03929, EC 3.1.4.16). Catalysed by 2',3'-cyclic-nucleotide 2'-phosphodiesterase / 3'-nucleotidase: E1B03_03610.
  3'-CMP => Cytidine. 3'-CMP + H2O <=> Cytidine + Orthophosphate (R02370, EC 3.1.3.6). Catalysed by 2',3'-cyclic-nucleotide 2'-phosphodiesterase / 3'-nucleotidase: E1B03_03610; 5'/3'-nucleotidase: surE.

Modules complete in this genome:
  De novo pyrimidine biosynthesis, glutamine (+ PRPP) => UMP (M00051)
  Pyrimidine ribonucleotide biosynthesis, UMP => UDP/UTP,CDP/CTP (M00052)
  Deoxyribonucleotide biosynthesis, ADP/GDP/CDP/UDP => dATP/dGTP/dCTP/dUTP (M00053)
  Pyrimidine deoxyribonucleotide biosynthesis, UDP => dTTP (M00938)
